AMP biosynthesis via de novo pathway in Asparagus officinalis

Class: Purine metabolism. Proteins placed by automatic annotation (unreviewed entries).

Sub-pathway: AMP from IMP
Step 1 of 2: adenylosuccinate synthase (EC 6.3.4.4). Genes: PURA (A4U43_C09F16530, A0A5P1ECX7)
  IMP + L-aspartate + GTP = N(6)-(1,2-dicarboxyethyl)-AMP + GDP + phosphate + 2 H(+) [RHEA:15753]
